Pathway: Dopaminergic synapse - Ursus maritimus (polar bear)
KEGG pathway umr04728
Organism: Ursus maritimus (polar bear) (Eukaryotes > Animals > Mammals > Carnivora)
The steps and any description are KEGG's general ones. This genome's genes are matched to them by orthology.
Class: Organismal Systems > Nervous system

Interactions and regulation (reference wiring, genes placed by orthology)
* Key: -> activation, -| inhibition, => induced expression, =| repressed expression, --- binding, -+- dissociation, ..> indirect effect, -/- lost interaction, ... state change.
* Dopamine -> DRD2; DRD1; DRD5; DRD3/DRD4
* DRD2 -| TH (indirect effect)
* DRD5 -> GNAQ; GNAL/103670935 [GNAS]/103670936 [GNAS]
* GNAL/103670935 [GNAS]/103670936 [GNAS] -> ADCY5
* ADCY5 -> 3',5'-Cyclic AMP
* 3',5'-Cyclic AMP -> PRKACB/PRKACA
* PRKACB/PRKACA -> CREB1 group (CREB1, ATF2, ATF4, CREB3, CREB3L4, CREB3L2, CREB3L1, CREB3L3, ATF6B, 103658932 [CREB5]); PPP1R1B; CACNA1C/CACNA1D; GRIN2A/GRIN2B; GRIA1 group (GRIA1, GRIA2, GRIA3, GRIA4) (phosphorylation)
* PRKACB/PRKACA -> MAPK14 group (MAPK14, MAPK13, MAPK11, MAPK12, MAPK8, MAPK10, MAPK9) (indirect effect)
* PRKACB/PRKACA -| 103659521 [SCN1A] (phosphorylation)
* MAPK14 group -> FOS
* PPP1R1B -| PPP1CC/PPP1CB/PPP1CA
* PPP1CC/PPP1CB/PPP1CA -| CACNA1C/CACNA1D; GRIN2A/GRIN2B; GRIA1 group (dephosphorylation)
* GNAQ -> PLCB1 group (PLCB1, PLCB4, PLCB3, 103673552 [PLCB], 121099746 [PLCB])
* PLCB1 group -> D-myo-Inositol 1,4,5-trisphosphate; Diacylglycerol
* D-myo-Inositol 1,4,5-trisphosphate -> ITPR1/ITPR2/ITPR3
* Diacylglycerol -> PRKCA/PRKCB/PRKCG
* PRKCA/PRKCB/PRKCG -> FOS
* DRD1 -> GNAQ; GNAL/103670935 [GNAS]/103670936 [GNAS]
* DRD1 --- CALY
* DRD2 -> SLC6A3
* DRD2 -> GNAI1 group (GNAI1, GNAI2, GNAI3, GNAO1, GNB1, GNB2, GNB3, GNB4, GNB5, GNG2, GNG3, GNG4, GNG5, GNG7, GNG8, GNG10, GNG12, GNG14, GNG13, GNGT2, 103663361 [GNG10], 103658734 [GNG11], 103658731 [GNGT1]); the complex of ARRB2/ARRB1 + PPP2CB group (PPP2CB, PPP2CA, PPP2R1A, PPP2R1B, PPP2R2C, PPP2R2D, PPP2R2B, PPP2R2A, PPP2R3C, PPP2R3B, PPP2R3A, PPP2R5C, PPP2R5D, PPP2R5E, PPP2R5A, PPP2R5B)
* GNAI1 group -> KCNJ3 group (KCNJ3, KCNJ6, KCNJ9, KCNJ5); PLCB1 group
* GNAI1 group -| CACNA1A/CACNA1B; 103659521 [SCN1A]; ADCY5
* DRD3/DRD4 -> GNAI1 group
* Calcium cation -> CALM3 group (CALM3, CALM1, CALM2, CALML3, CALML4, CALML6, 103676238 [CALM]); PRKCA/PRKCB/PRKCG; CREB1 group
* CALM3 group -> PPP3CB/PPP3CC/PPP3CA; CAMK2D group (CAMK2D, CAMK2A, CAMK2G, CAMK2B)
* PPP3CB/PPP3CC/PPP3CA -| PPP1R1B; CACNA1C/CACNA1D (dephosphorylation)
* PPP2CB group -| AKT2/AKT3/AKT1 (dephosphorylation)
* AKT2/AKT3/AKT1 -| GSK3A/GSK3B (phosphorylation)
* GSK3A/GSK3B -| GRIN2A/GRIN2B; the complex of KIF5B/KIF5A/KIF5C + GRIA1 group (indirect effect)
* GSK3A/GSK3B -> the complex of CLOCK + BMAL1 (indirect effect)

Genes
* MAOB (103679199): amine oxidase [flavin-containing] B isoform X2 [K00274; EC 1.4.3.4]
* 103679200: amine oxidase [flavin-containing] A [K00274; EC 1.4.3.4]
* TH (103671121): tyrosine 3-monooxygenase [K00501; EC 1.14.16.2]
* COMT (103669258): catechol O-methyltransferase [K00545; EC 2.1.1.6]
* 103678017: LOW QUALITY PROTEIN: transmembrane O-methyltransferase homolog [K00545; EC 2.1.1.6]
* DDC (103674553): aromatic-L-amino-acid decarboxylase [K01593; EC 4.1.1.28, 4.1.1.105]
* CALM3 (103657204): calmodulin-3 [K02183]
* CALM1 (103670304): calmodulin-1 isoform X1 [K02183]
* CALM2 (103671240): calmodulin-2 [K02183]
* 103676238: calmodulin [K02183]
* CALML3 (103676239): calmodulin-like protein 3 [K02183]
* CALML4 (103679049): calmodulin-like protein 4 isoform X3 [K02183]
* CALML6 (103682041): calmodulin-like protein 6 [K02183]
* CLOCK (103672743): circadian locomoter output cycles protein kaput isoform X1 [K02223; EC 2.3.1.48]
* BMAL1 (103682365): aryl hydrocarbon receptor nuclear translocator-like protein 1 [K02296]
* PRKCA (103665907): protein kinase C alpha type isoform X1 [K02677; EC 2.7.11.13]
* GSK3B (103678785): glycogen synthase kinase-3 beta isoform X2 [K03083; EC 2.7.11.26]
* PPP2R1A (103657330): serine/threonine-protein phosphatase 2A 65 kDa regulatory subunit A alpha isoform isoform X5 [K03456]
* PPP2R1B (103662531): serine/threonine-protein phosphatase 2A 65 kDa regulatory subunit A beta isoform isoform X1 [K03456]
* DRD1 (103664469): D(1A) dopamine receptor [K04144]
* DRD2 (103662377): D(2) dopamine receptor isoform X2 [K04145]
* DRD3 (103678807): D(3) dopamine receptor isoform X1 [K04146]
* DRD4 (121104724): D(4) dopamine receptor [K04147]
* CACNA1A (103682191): voltage-dependent P/Q-type calcium channel subunit alpha-1A isoform X1 [K04344]
* PRKACB (103662972): cAMP-dependent protein kinase catalytic subunit beta isoform X1 [K04345; EC 2.7.11.11]
* PRKACA (103682183): cAMP-dependent protein kinase catalytic subunit alpha [K04345; EC 2.7.11.11]
* GNG12 (103663028): guanine nucleotide-binding protein G(I)/G(S)/G(O) subunit gamma-12 [K04347]
* GNG14 (103682158): putative guanine nucleotide-binding protein G(I)/G(S)/G(O) subunit gamma-14 isoform X1 [K04347]
* PPP3CB (103667825): serine/threonine-protein phosphatase 2B catalytic subunit beta isoform isoform X1 [K04348; EC 3.1.3.16]
* PPP3CC (103673318): serine/threonine-protein phosphatase 2B catalytic subunit gamma isoform isoform X1 [K04348; EC 3.1.3.16]
* PPP3CA (103677943): serine/threonine-protein phosphatase 2B catalytic subunit alpha isoform isoform X1 [K04348; EC 3.1.3.16]
* PPP2R2C (103658340): protein phosphatase 2, regulatory subunit B, gamma [K04354]
* PPP2R2D (103658377): serine/threonine-protein phosphatase 2A 55 kDa regulatory subunit B delta isoform isoform X3 [K04354]
* PPP2R2B (103663691): serine/threonine-protein phosphatase 2A 55 kDa regulatory subunit B beta isoform isoform X1 [K04354]
* PPP2R2A (103673291): serine/threonine-protein phosphatase 2A 55 kDa regulatory subunit B alpha isoform isoform X1 [K04354]
* ATF4 (103676372): cyclic AMP-dependent transcription factor ATF-4 [K04374]
* FOS (103671011): proto-oncogene c-Fos [K04379]
* PPP2CB (103659105): serine/threonine-protein phosphatase 2A catalytic subunit beta isoform [K04382; EC 3.1.3.16]
* PPP2CA (121100753): serine/threonine-protein phosphatase 2A catalytic subunit alpha isoform [K04382; EC 3.1.3.16]
* ARRB2 (103660451): beta-arrestin-2 isoform X1 [K04439]
* ARRB1 (103678059): beta-arrestin-1 isoform X2 [K04439]
* MAPK8 (103667893): mitogen-activated protein kinase 8 isoform X1 [K04440; EC 2.7.11.24]
* MAPK10 (103676947): mitogen-activated protein kinase 10 isoform X1 [K04440; EC 2.7.11.24]
* MAPK9 (103679990): mitogen-activated protein kinase 9 isoform X1 [K04440; EC 2.7.11.24]
* MAPK14 (103665451): mitogen-activated protein kinase 14 isoform X1 [K04441; EC 2.7.11.24]
* MAPK13 (103665538): mitogen-activated protein kinase 13 [K04441; EC 2.7.11.24]
* MAPK11 (103674004): mitogen-activated protein kinase 11 [K04441; EC 2.7.11.24]
* MAPK12 (103674115): mitogen-activated protein kinase 12 [K04441; EC 2.7.11.24]
* ATF2 (103659593): cyclic AMP-dependent transcription factor ATF-2 isoform X1 [K04450]
* AKT2 (103661038): RAC-beta serine/threonine-protein kinase isoform X1 [K04456; EC 2.7.11.1]
* AKT3 (103666688): RAC-gamma serine/threonine-protein kinase isoform X1 [K04456; EC 2.7.11.1]
* AKT1 (103676878): RAC-alpha serine/threonine-protein kinase [K04456; EC 2.7.11.1]
* CAMK2D (103661761): calcium/calmodulin-dependent protein kinase type II subunit delta isoform X3 [K04515; EC 2.7.11.17]
* CAMK2A (103664598): calcium/calmodulin-dependent protein kinase type II subunit alpha [K04515; EC 2.7.11.17]
* CAMK2G (103668027): calcium/calmodulin-dependent protein kinase type II subunit gamma isoform X1 [K04515; EC 2.7.11.17]
* CAMK2B (103674683): calcium/calmodulin-dependent protein kinase type II subunit beta isoform X1 [K04515; EC 2.7.11.17]
* GNAO1 (103673898): guanine nucleotide-binding protein G(o) subunit alpha isoform X1 [K04534]
* GNB1 (103682042): guanine nucleotide-binding protein G(I)/G(S)/G(T) subunit beta-1 [K04536]
* GNB2 (103670041): guanine nucleotide-binding protein G(I)/G(S)/G(T) subunit beta-2 [K04537]
* GNB4 (103676121): guanine nucleotide-binding protein subunit beta-4 isoform X1 [K04538]
* GNB5 (103676755): guanine nucleotide-binding protein subunit beta-5 isoform X1 [K04539]
* GNG3 (103678196): guanine nucleotide-binding protein G(I)/G(S)/G(O) subunit gamma-3 [K04540]
* GNG4 (103661898): guanine nucleotide-binding protein G(I)/G(S)/G(O) subunit gamma-4 [K04541]
* GNG5 (103663109): guanine nucleotide-binding protein G(I)/G(S)/G(O) subunit gamma-5 [K04542]
* GNG7 (103681653): guanine nucleotide-binding protein G(I)/G(S)/G(O) subunit gamma-7 [K04543]
* GNG8 (103657071): guanine nucleotide-binding protein G(I)/G(S)/G(O) subunit gamma-8 [K04544]
* 103663361: guanine nucleotide-binding protein G(I)/G(S)/G(O) subunit gamma-10 [K04545]
* GNG10 (103678657): guanine nucleotide-binding protein G(I)/G(S)/G(O) subunit gamma-10 [K04545]
* 103658734: guanine nucleotide-binding protein G(I)/G(S)/G(O) subunit gamma-11 [K04546]
* GNG13 (103668461): guanine nucleotide-binding protein G(I)/G(S)/G(O) subunit gamma-13 [K04547]
* 103658731: guanine nucleotide-binding protein G(T) subunit gamma-T1 [K04548]
* GNGT2 (103660550): guanine nucleotide-binding protein G(I)/G(S)/G(O) subunit gamma-T2 [K04549]
* GNAI1 (103658775): guanine nucleotide-binding protein G(i) subunit alpha-1 [K04630]
* GNAI2 (103674803): guanine nucleotide-binding protein G(i) subunit alpha-2 [K04630]
* GNAI3 (103675000): guanine nucleotide-binding protein G(i) subunit alpha-3 [K04630]
* 103670935: guanine nucleotide-binding protein G(s) subunit alpha [K04632]
* 103670936: guanine nucleotide-binding protein G(s) subunit alpha [K04632]
* GNAL (103673377): guanine nucleotide-binding protein G(olf) subunit alpha [K04633]
* GNAQ (103663281): guanine nucleotide-binding protein G(q) subunit alpha [K04634]
* 103659521: voltage-gated sodium channel type I alpha [K04833]
* CACNA1B (103675324): voltage-dependent N-type calcium channel subunit alpha-1B isoform X1 [K04849]
* CACNA1C (103675706): voltage-dependent L-type calcium channel subunit alpha-1C isoform X1 [K04850]
* CACNA1D (103674739): voltage-dependent L-type calcium channel subunit alpha-1D isoform X1 [K04851]
* ITPR1 (103669597): inositol 1,4,5-trisphosphate receptor type 1 [K04958]
* ITPR2 (103665275): inositol 1,4,5-trisphosphate receptor type 2 [K04959]
* ITPR3 (103665553): inositol 1,4,5-trisphosphate receptor type 3 [K04960]
* KCNJ3 (103659471): G protein-activated inward rectifier potassium channel 1 isoform X1 [K04997]
* KCNJ5 (103660668): G protein-activated inward rectifier potassium channel 4 [K04999]
* KCNJ6 (103673159): G protein-activated inward rectifier potassium channel 2 [K05000]
* KCNJ9 (121103962): G protein-activated inward rectifier potassium channel 3 [K05002]
* SLC6A3 (103679238): sodium-dependent dopamine transporter [K05036]
* GRIA1 (103664566): glutamate receptor 1 isoform X2 [K05197]
* GRIA2 (103658055): glutamate receptor 2 isoform X1 [K05198]
* GRIA3 (103680225): glutamate receptor 3 isoform X1 [K05199]
* GRIA4 (103662439): glutamate receptor 4 isoform X1 [K05200]
* GRIN2A (103668590): glutamate receptor ionotropic, NMDA 2A [K05209]
* GRIN2B (103677769): glutamate receptor ionotropic, NMDA 2B [K05210]
* DRD5 (103658352): D(1B) dopamine receptor [K05840]
* 103673552: 1-phosphatidylinositol 4,5-bisphosphate phosphodiesterase beta-2 [K05858; EC 3.1.4.11]
* PLCB1 (103674425): 1-phosphatidylinositol 4,5-bisphosphate phosphodiesterase beta-1 isoform X1 [K05858; EC 3.1.4.11]
* PLCB4 (103674426): 1-phosphatidylinositol 4,5-bisphosphate phosphodiesterase beta-4 [K05858; EC 3.1.4.11]
* PLCB3 (103679549): 1-phosphatidylinositol 4,5-bisphosphate phosphodiesterase beta-3 [K05858; EC 3.1.4.11]
* 121099746: 1-phosphatidylinositol 4,5-bisphosphate phosphodiesterase beta-2 isoform X1 [K05858; EC 3.1.4.11]
* CREB1 (103659802): cyclic AMP-responsive element-binding protein 1 isoform X1 [K05870]
* PPP1CC (103661277): serine/threonine-protein phosphatase PP1-gamma catalytic subunit [K06269; EC 3.1.3.16]
* PPP1CB (103671909): serine/threonine-protein phosphatase PP1-beta catalytic subunit [K06269; EC 3.1.3.16]
* PPP1CA (103679611): serine/threonine-protein phosphatase PP1-alpha catalytic subunit [K06269; EC 3.1.3.16]
* GNB3 (103656186): guanine nucleotide-binding protein G(I)/G(S)/G(T) subunit beta-3 [K07825]
* GNG2 (103672837): guanine nucleotide-binding protein G(I)/G(S)/G(O) subunit gamma-2 [K07826]
* ADCY5 (103678826): adenylate cyclase type 5 [K08045; EC 4.6.1.1]
* SLC18A2 (103657567): synaptic vesicular amine transporter [K08155]
* SLC18A1 (103676704): chromaffin granule amine transporter [K08155]
* GSK3A (103680179): glycogen synthase kinase-3 alpha [K08822; EC 2.7.11.26]
* 103658932: cyclic AMP-responsive element-binding protein 5 [K09047]
* CREB3 (103667087): cyclic AMP-responsive element-binding protein 3 [K09048]
* CREB3L4 (103668409): cyclic AMP-responsive element-binding protein 3-like protein 4 isoform X1 [K09048]
* CREB3L2 (103669052): cyclic AMP-responsive element-binding protein 3-like protein 2 isoform X1 [K09048]
* CREB3L1 (103672393): cyclic AMP-responsive element-binding protein 3-like protein 1 [K09048]
* CREB3L3 (103681679): cyclic AMP-responsive element-binding protein 3-like protein 3 [K09048]
* ATF6B (103682282): cyclic AMP-dependent transcription factor ATF-6 beta isoform X1 [K09049]
* KIF5B (103656532): kinesin-1 heavy chain [K10396; EC 5.6.1.3]
* KIF5A (103656636): kinesin heavy chain [K10396; EC 5.6.1.3]
* KIF5C (103659841): kinesin heavy chain [K10396; EC 5.6.1.3]
* PPP2R3C (103666113): serine/threonine-protein phosphatase 2A regulatory subunit B'' subunit gamma isoform X1 [K11583]
* PPP2R3B (103666328): serine/threonine-protein phosphatase 2A regulatory subunit B'' subunit beta [K11583]
* PPP2R3A (103678867): serine/threonine-protein phosphatase 2A regulatory subunit B'' subunit alpha [K11583]
* PPP2R5C (103656765): serine/threonine-protein phosphatase 2A 56 kDa regulatory subunit gamma isoform isoform X4 [K11584]
* PPP2R5D (103664157): serine/threonine-protein phosphatase 2A 56 kDa regulatory subunit delta isoform [K11584]
* PPP2R5E (103672380): serine/threonine-protein phosphatase 2A 56 kDa regulatory subunit epsilon isoform isoform X1 [K11584]
* PPP2R5A (103672470): serine/threonine-protein phosphatase 2A 56 kDa regulatory subunit alpha isoform [K11584]
* PPP2R5B (103679434): serine/threonine-protein phosphatase 2A 56 kDa regulatory subunit beta isoform isoform X1 [K11584]
* CALY (103659620): neuron-specific vesicular protein calcyon [K15493]
* PPP1R1B (103661516): protein phosphatase 1 regulatory subunit 1B isoform X1 [K15494]
* PRKCB (103668895): LOW QUALITY PROTEIN: protein kinase C beta type [K19662; EC 2.7.11.13]
* PRKCG (103672914): protein kinase C gamma type [K19663; EC 2.7.11.13]
